Sphingolipid metabolism - Ictalurus punctatus (channel catfish)
KEGG pathway ipu00600
Organism: Ictalurus punctatus (channel catfish) (Eukaryotes > Animals > Fishes > Siluriformes)
Genes are placed on KEGG's reference pathway by orthology. The organism may not use every step.
Class: Metabolism > Lipid metabolism

Sphingosine biosynthesis (module M00099, complete in this genome):
1. Palmitoyl-CoA => 3-Dehydrosphinganine. Palmitoyl-CoA + L-Serine <=> 3-Dehydrosphinganine + CoA + CO2 (R01281, EC 2.3.1.50). Catalysed by serine palmitoyltransferase: sptlc2a (108269990), sptlc1 (108277334).
2. 3-Dehydrosphinganine => Sphinganine. Sphinganine + NADP+ <=> 3-Dehydrosphinganine + NADPH + H+ (R02978, EC 1.1.1.102). Catalysed by 3-dehydrosphinganine reductase: kdsr (108267469).
3. Sphinganine => Dihydroceramide. Acyl-CoA + Sphinganine <=> CoA + Dihydroceramide (R06517, EC 2.3.1.291, 2.3.1.297, 2.3.1.298, 2.3.1.299). Catalysed by sphingoid base N-stearoyltransferase: cers1 (100528482); sphingoid base N-palmitoyltransferase: cers5 (108255109), cers6 (108266969); very-long-chain ceramide synthase: cers2b (100304753), cers4a (108271250), cers2a (108272661), cers4b (108280569); very-long-chain ceramide synthase / ultra-long-chain ceramide synthase: cers3b (108264168), cers3a (108271085).
4. Dihydroceramide => N-Acylsphingosine. Dihydroceramide + 2 Ferrocytochrome b5 + Oxygen + 2 H+ <=> N-Acylsphingosine + 2 Ferricytochrome b5 + 2 H2O (R06519, EC 1.14.19.17). Catalysed by sphingolipid 4-desaturase/C4-monooxygenase: degs2 (100528134), degs1 (108260864).
5. N-Acylsphingosine => Sphingosine. N-Acylsphingosine + H2O <=> Fatty acid + Sphingosine (R01494, EC 3.5.1.23). Catalysed by alkaline ceramidase: acer2 (100528685), 108260615, acer1 (108264991); acid ceramidase: asah1b (108260777), asah1a (108269357); neutral ceramidase: asah2 (108274155).

Lactosylceramide biosynthesis (module M00066, complete in this genome):
1. N-Acylsphingosine => Glucosylceramide. UDP-glucose + N-Acylsphingosine <=> UDP + Glucosylceramide (R01497, EC 2.4.1.80). Catalysed by ceramide glucosyltransferase: ugcg (108276755).
2. Glucosylceramide => Lactosylceramide. Glucosylceramide + UDP-alpha-D-galactose <=> Lactosylceramide + UDP (R03354, EC 2.4.1.274). Catalysed by beta-1,4-galactosyltransferase 6: b4galt6 (108258006); beta-1,4-galactosyltransferase 5: b4galt5 (108276341).

Sphingosine degradation (module M00100, complete in this genome):
1. Sphingosine => Sphingosine 1-phosphate. Sphingosine + ATP <=> Sphingosine 1-phosphate + ADP (R01926, EC 2.7.1.91). Catalysed by sphingosine kinase: sphk2 (108264213), 108272828, 108273191.
2. Sphingosine 1-phosphate => Ethanolamine phosphate. Sphingosine 1-phosphate <=> Ethanolamine phosphate + Hexadecenal (R06516, EC 4.1.2.27). Catalysed by sphinganine-1-phosphate aldolase: sgpl1 (108263680).

Sulfoglycolipids biosynthesis, ceramide/1-alkyl-2-acylglycerol => sulfatide/seminolipid (module M00067, complete in this genome):
1. N-Acylsphingosine => Galactosylceramide. UDP-alpha-D-galactose + N-Acylsphingosine <=> UDP + Galactosylceramide (R01500, EC 2.4.1.47). Catalysed by ceramide galactosyltransferase: ugt8 (108260842).
2. Galactosylceramide => Sulfatide. 3'-Phosphoadenylyl sulfate + Galactosylceramide <=> Adenosine 3',5'-bisphosphate + Sulfatide (R04017, EC 2.8.2.11). Catalysed by galactosylceramide sulfotransferase: gal3st1a (108255842), gal3st1b (108277025).
3. New starting compound: 1-Alkyl-2-acylglycerol => Galactosyl-1-alkyl-2-acylglycerol. 1-Alkyl-2-acylglycerol + UDP-alpha-D-galactose <=> Galactosyl-1-alkyl-2-acylglycerol + UDP (R10804, EC 2.4.1.47). Catalysed by ceramide galactosyltransferase: ugt8.
4. Galactosyl-1-alkyl-2-acylglycerol => Seminolipid. 3'-Phosphoadenylyl sulfate + Galactosyl-1-alkyl-2-acylglycerol <=> Adenosine 3',5'-bisphosphate + Seminolipid (R10805, EC 2.8.2.11). Catalysed by galactosylceramide sulfotransferase: gal3st1a, gal3st1b.

Further reactions:
  Dihydroceramide => Sphinganine. Dihydroceramide + H2O <=> Fatty acid + Sphinganine (R06518, EC 3.5.1.23). Catalysed by dihydroceramidase: acer3 (108276919); acid ceramidase: asah1b, asah1a; neutral ceramidase: asah2.
  Sphinganine => Sphinganine 1-phosphate. ATP + Sphinganine <=> ADP + Sphinganine 1-phosphate (R02976, EC 2.7.1.91). Catalysed by sphingosine kinase: sphk2, 108272828, 108273191.
  Sphinganine 1-phosphate => Ethanolamine phosphate. Sphinganine 1-phosphate <=> Ethanolamine phosphate + Hexadecanal (R02464, EC 4.1.2.27). Catalysed by sphinganine-1-phosphate aldolase: sgpl1.
  Sphinganine 1-phosphate => Sphinganine. Sphinganine 1-phosphate + H2O <=> Sphinganine + Orthophosphate (R06520, EC 3.1.3.4). Catalysed by phospholipid phosphatase: ppap2d (108257126), plpp3 (108258058), plpp1b (108265984), 108268250, plpp1a (108277036), plpp2a (108280716); sphingosine-1-phosphate phosphatase 1: sgpp1a (108257884), sgpp1b (108263245); sphingosine-1-phosphate phosphotase 2: 108277594, 108277997.
  Phytoceramide => Phytosphingosine. Phytoceramide + H2O <=> Fatty acid + Phytosphingosine (R06528, EC 3.5.1.23). Catalysed by acid ceramidase: asah1b, asah1a; neutral ceramidase: asah2.
  N-Acylsphingosine => Ceramide 1-phosphate. ATP + N-Acylsphingosine <=> ADP + Ceramide 1-phosphate (R01495, EC 2.7.1.138). Catalysed by ceramide kinase: zgc:158263 (108276042), cerk (108279906).
  Ceramide 1-phosphate => N-Acylsphingosine. Ceramide 1-phosphate + H2O <=> N-Acylsphingosine + Orthophosphate (R06522, EC 3.1.3.4). Catalysed by phospholipid phosphatase: ppap2d, plpp3, plpp1b, 108268250, plpp1a, plpp2a; sphingosine-1-phosphate phosphatase 1: sgpp1a, sgpp1b; sphingosine-1-phosphate phosphotase 2: 108277594, 108277997.
  Galactosylceramide => N-Acylsphingosine. Galactosylceramide + H2O <=> D-Galactose + N-Acylsphingosine (R03617, EC 3.2.1.46). Catalysed by galactosylceramidase: galca (108258153), galcb (108269778).
  Sphingomyelin => N-Acylsphingosine. Sphingomyelin + H2O <=> N-Acylsphingosine + Choline phosphate (R02541, EC 3.1.4.12). Catalysed by sphingomyelin phosphodiesterase: smpd1 (108276936); sphingomyelin phosphodiesterase 2: smpd2b (108271873), 108276350; sphingomyelin phosphodiesterase 3: smpd5 (108256263), smpd3 (108269327); sphingomyelin phosphodiesterase 4: smpd4 (108279222); ectonucleotide pyrophosphatase/phosphodiesterase family member 7: zgc:153896 (108257993), 108272994, enpp7.2 (108273510).
  N-Acylsphingosine <=> Sphingomyelin. N-Acylsphingosine + Phosphatidylcholine <=> Sphingomyelin + 1,2-Diacyl-sn-glycerol (R08969, EC 2.7.8.27). Catalysed by sphingomyelin synthase / ceramide phosphoethanolamine synthase / phosphatidylethanolamine phospholipase C: sgms2a (108262964), sgms1a (108269687), sgms1b (108274297), sgms2b (108275722).
  N-Acylsphingosine => Ceramide phosphoethanolamine. Phosphatidylethanolamine + N-Acylsphingosine <=> Ceramide phosphoethanolamine + 1,2-Diacyl-sn-glycerol (R13541, EC 2.7.8.48). Catalysed by sphingomyelin synthase / ceramide phosphoethanolamine synthase / phosphatidylethanolamine phospholipase C: sgms2a, sgms1a, sgms1b, sgms2b; ceramide phosphoethanolamine synthase / phosphatidylethanolamine phospholipase C: 108269803, 108273853.
  Sulfatide => Galactosylceramide. Sulfatide + H2O <=> Galactosylceramide + Sulfate (R04856, EC 3.1.6.8). Catalysed by arylsulfatase A: arsa (108264666).
  Digalactosylceramide => Digalactosylceramide sulfate. 3'-Phosphoadenylyl sulfate + Digalactosylceramide <=> Adenosine 3',5'-bisphosphate + Digalactosylceramide sulfate (R05105, EC 2.8.2.11). Catalysed by galactosylceramide sulfotransferase: gal3st1a, gal3st1b.
  Sphingosine => N-Acylsphingosine. Acyl-CoA + Sphingosine <=> CoA + N-Acylsphingosine (R01496, EC 2.3.1.291, 2.3.1.297, 2.3.1.298, 2.3.1.299). Catalysed by sphingoid base N-stearoyltransferase: cers1; sphingoid base N-palmitoyltransferase: cers5, cers6; very-long-chain ceramide synthase: cers2b, cers4a, cers2a, cers4b; very-long-chain ceramide synthase / ultra-long-chain ceramide synthase: cers3b, cers3a.
  Sphingosine => Psychosine. UDP-alpha-D-galactose + Sphingosine <=> UDP + Psychosine (R01928, EC 2.4.1.47). Catalysed by ceramide galactosyltransferase: ugt8.
  Psychosine => Sphingosine. Psychosine + H2O <=> D-Galactose + Sphingosine (R13179, EC 3.2.1.46). Catalysed by galactosylceramidase: galca, galcb.
  Glucosylceramide => N-Acylsphingosine. Glucosylceramide + H2O <=> D-Glucose + N-Acylsphingosine (R01498, EC 3.2.1.45). Catalysed by glucosylceramidase: gba1 (108267062); non-lysosomal glucosylceramidase: gba2 (108267970).
  Lactosylceramide => Glucosylceramide. Lactosylceramide + H2O <=> Glucosylceramide + D-Galactose (R03355, EC 3.2.1.23). Catalysed by beta-galactosidase: glb1 (108260601).
  Lactosylceramide => Lactosylceramide sulfate. 3'-Phosphoadenylyl sulfate + Lactosylceramide <=> Adenosine 3',5'-bisphosphate + Lactosylceramide sulfate (R12960, EC 2.8.2.11). Catalysed by galactosylceramide sulfotransferase: gal3st1a, gal3st1b.
  Lactosylceramide sulfate => Lactosylceramide. Lactosylceramide sulfate + H2O <=> Lactosylceramide + Sulfate (R12961, EC 3.1.6.8). Catalysed by arylsulfatase A: arsa.
  Lactosylceramide sulfate => Gangliotriaosylceramide-II3 sulfate. UDP-N-acetyl-D-galactosamine + Lactosylceramide sulfate <=> UDP + Gangliotriaosylceramide-II3 sulfate (R12962, EC 2.4.1.92). Catalysed by (N-Acetylneuraminyl)-galactosylglucosylceramide N-acetylgalactosaminyltransferase: b4galnt1b (108272210), 108276385, 108276386, 108276500.
  Gangliotriaosylceramide-II3 sulfate => Lactosylceramide sulfate. Gangliotriaosylceramide-II3 sulfate + H2O <=> Lactosylceramide sulfate + N-Acetyl-D-galactosamine (R12963, EC 3.2.1.52). Catalysed by hexosaminidase: hexb (108260279), hexa (108274478).
  Sphingosine 1-phosphate => Sphingosine. Sphingosine 1-phosphate + H2O <=> Sphingosine + Orthophosphate (R06521, EC 3.1.3.4). Catalysed by phospholipid phosphatase: ppap2d, plpp3, plpp1b, 108268250, plpp1a, plpp2a; sphingosine-1-phosphate phosphatase 1: sgpp1a, sgpp1b; sphingosine-1-phosphate phosphotase 2: 108277594, 108277997.
  GM4 => Galactosylceramide. Galactosylceramide + N-Acetylneuraminate <=> GM4 + H2O (R04018, EC 3.2.1.18). Catalysed by sialidase-1: neu1 (108272740), 108272741; sialidase-2/3/4: 108279382, 108280464, neu4 (108280893).
  Globoside => alpha-D-Galactosyl-(1->4)-beta-D-galactosyl-(1->4)-beta-D-glucosyl-(1<->1)-ceramide. alpha-D-Galactosyl-(1->4)-beta-D-galactosyl-(1->4)-beta-D-glucosyl-(1<->1)-ceramide + N-Acetyl-D-galactosamine <=> Globoside + H2O (R04184, EC 3.2.1.52). Catalysed by hexosaminidase: hexb, hexa.
  D-Galactosyl-N-acetyl-D-galactosaminyl-(N-acetylneuraminyl)-D-galactosyl-D-glucosylceramide => N-Acetyl-D-galactosaminyl-(N-acetylneuraminyl)-D-galactosyl-D-glucosylceramide. D-Galactosyl-N-acetyl-D-galactosaminyl-(N-acetylneuraminyl)-D-galactosyl-D-glucosylceramide + H2O <=> N-Acetyl-D-galactosaminyl-(N-acetylneuraminyl)-D-galactosyl-D-glucosylceramide + D-Galactose (R04633, EC 3.2.1.23). Catalysed by beta-galactosidase: glb1.
  N-Acetyl-D-galactosaminyl-(N-acetylneuraminyl)-D-galactosyl-D-glucosylceramide => GM3. N-Acetyl-D-galactosaminyl-(N-acetylneuraminyl)-D-galactosyl-D-glucosylceramide + H2O <=> GM3 + N-Acetyl-D-galactosamine (R04586, EC 3.2.1.52). Catalysed by hexosaminidase: hexb, hexa.
  GM3 => Lactosylceramide. Lactosylceramide + N-Acetylneuraminate <=> GM3 + H2O (R03491, EC 3.2.1.18). Catalysed by sialidase-1: neu1, 108272741; sialidase-2/3/4: 108279382, 108280464, neu4.
  GA1 => GA2. GA1 + H2O <=> GA2 + D-Galactose (R05112, EC 3.2.1.23). Catalysed by beta-galactosidase: glb1.
  GA2 => Lactosylceramide. GA2 + H2O <=> Lactosylceramide + N-Acetyl-D-galactosamine (R03492, EC 3.2.1.52). Catalysed by hexosaminidase: hexb, hexa.
  D-Glucosylsphingosine => Sphingosine. D-Glucosylsphingosine + H2O <=> D-Glucose + Sphingosine (R13178, EC 3.2.1.45). Catalysed by glucosylceramidase: gba1; non-lysosomal glucosylceramidase: gba2.

Other genes on the map:
  sftpbb (108255529): surfactant protein Bb [K12382]
  psap (108263172): prosaposin [K12382]
  gm2a (108269376): ganglioside GM2 activator [K12383]

Modules complete in this genome:
  Lactosylceramide biosynthesis (M00066)
  Sphingosine biosynthesis (M00099)
  Sphingosine degradation (M00100)
  Sulfoglycolipids biosynthesis, ceramide/1-alkyl-2-acylglycerol => sulfatide/seminolipid (M00067)
  Ceramide biosynthesis (M00094)
